Glucagon signaling in metabolic regulation

Organism: Plasmodium falciparum
Source: Reactome R-PFA-163359; GO: cellular response to glucagon stimulus (GO:0071377)

Inferred computationally, by protein orthology, from the curated human pathway; names of forms and residue numbers follow that pathway's proteins.

Evidence (PubMed): 12626323

Part of: Integration of energy metabolism
Contains the pathways:
- PKA activation in glucagon signalling

Participating genes (sub-pathways included) (4): PF3D7_0724000, PF3D7_0934800, PKG, Q7KQK0